L-cysteine biosynthesis in Pseudoselenomonas ruminis

Class: Amino-acid biosynthesis. Proteins placed by automatic annotation (unreviewed entries).

Sub-pathway: L-cysteine from L-serine
Step 2 of 2: cysteine synthase (EC 2.5.1.47). Genes: cysK (FZ040_08290, A0A5D6W181)
  O-acetyl-L-serine + hydrogen sulfide = L-cysteine + acetate [RHEA:14829]
